Organism: Hufsiella ginkgonis. Proteins placed by automatic annotation (unreviewed entries).

Sub-pathway: L-glutamate 5-semialdehyde from L-glutamate
Step 2 of 2: glutamate-5-semialdehyde dehydrogenase (EC 1.2.1.41). Genes: proA (GS398_09610, A0A7K1XX48)
  L-glutamate 5-semialdehyde + phosphate + NADP(+) = L-glutamyl 5-phosphate + NADPH + H(+) [RHEA:19541]

Sub-pathway: L-proline from L-glutamate 5-semialdehyde
Step 1 of 1: pyrroline-5-carboxylate reductase (EC 1.5.1.2). Genes: proC (GS398_03760, A0A7K1XTQ4)
  L-proline + NADP(+) = (S)-1-pyrroline-5-carboxylate + NADPH + 2 H(+) [RHEA:14109]
  L-proline + NAD(+) = (S)-1-pyrroline-5-carboxylate + NADH + 2 H(+) [RHEA:14105]

Pathway: L-proline biosynthesis (amino-acid biosynthesis) in Hufsiella ginkgonis.
